A KEGG organism pathway
Organism: Bombus impatiens (common eastern bumble bee) (Eukaryotes > Animals > Insects > Hymenoptera)
Derived from the reference map by orthology, which does not show that the pathway is active here.

## Reaction sequence 1
1. Pyruvate + Thiamin diphosphate => 2-(alpha-Hydroxyethyl)thiamine diphosphate. Pyruvate + Thiamin diphosphate <=> 2-(alpha-Hydroxyethyl)thiamine diphosphate + CO2 (R00014, EC 1.2.4.1). Catalysed by pyruvate dehydrogenase E1 component subunit alpha: 100742687, 100743160; pyruvate dehydrogenase E1 component subunit beta: Pdhb (100748732).
2. 2-(alpha-Hydroxyethyl)thiamine diphosphate + Enzyme N6-(lipoyl)lysine <=> [Dihydrolipoyllysine-residue acetyltransferase] S-acetyldihydrolipoyllysine + Thiamin diphosphate (R03270, EC 1.2.4.1). Catalysed by pyruvate dehydrogenase E1 component subunit alpha: 100742687, 100743160; pyruvate dehydrogenase E1 component subunit beta: Pdhb.
3. [Dihydrolipoyllysine-residue acetyltransferase] S-acetyldihydrolipoyllysine <=> Acetyl-CoA + Enzyme N6-(dihydrolipoyl)lysine. Acetyl-CoA + Enzyme N6-(dihydrolipoyl)lysine <=> CoA + [Dihydrolipoyllysine-residue acetyltransferase] S-acetyldihydrolipoyllysine (R02569, EC 2.3.1.12). Catalysed by pyruvate dehydrogenase E2 component (dihydrolipoyllysine-residue acetyltransferase): muc (100741238), 100746149.
  Alternative to steps 1-3: Pyruvate => Acetyl-CoA. Pyruvate + CoA + NAD+ <=> Acetyl-CoA + CO2 + NADH + H+ (R00209, EC 1.2.1.104). Catalysed by pyruvate dehydrogenase E1 component subunit alpha: 100742687, 100743160; pyruvate dehydrogenase E1 component subunit beta: Pdhb; dihydrolipoyl dehydrogenase: 100744422; pyruvate dehydrogenase E2 component (dihydrolipoyllysine-residue acetyltransferase): muc, 100746149.
4. Enzyme N6-(dihydrolipoyl)lysine <=> Enzyme N6-(lipoyl)lysine. Enzyme N6-(dihydrolipoyl)lysine + NAD+ <=> Enzyme N6-(lipoyl)lysine + NADH + H+ (R07618, EC 1.8.1.4). Catalysed by dihydrolipoyl dehydrogenase: 100744422.

## Further reactions
  (S)-Malate <=> Pyruvate + CO2. (S)-Malate + NADP+ <=> Pyruvate + CO2 + NADPH + H+ (R00216, EC 1.1.1.40). Catalysed by malate dehydrogenase (oxaloacetate-decarboxylating)(NADP+): Men (100743251), 100748718.
  Oxaloacetate <=> (S)-Malate. (S)-Malate + NAD+ <=> Oxaloacetate + NADH + H+ (R00342, EC 1.1.1.37). Catalysed by malate dehydrogenase: Mdh1 (100741753), 100742545; malate dehydrogenase: 100743435, 100745762, Mdh2 (100747086).
  Phosphoenolpyruvate => Pyruvate. ATP + Pyruvate <=> ADP + Phosphoenolpyruvate (R00200, EC 2.7.1.40). Catalysed by pyruvate kinase: 100743581, 100743773.
  Acetyl phosphate => Acetate. Acetyl phosphate + H2O <=> Acetate + Orthophosphate (R00317, EC 3.6.1.7). Catalysed by acylphosphatase: 100743790, 100746019.
  Acetate <=> Acetyl adenylate. ATP + Acetate <=> Diphosphate + Acetyl adenylate (R00316, EC 6.2.1.1). Catalysed by acetyl-CoA synthetase: AcCoAS (100744587).
  Acetyl adenylate <=> Acetyl-CoA. Acetyl adenylate + CoA <=> AMP + Acetyl-CoA (R00236, EC 6.2.1.1). Catalysed by acetyl-CoA synthetase: AcCoAS.
  Acetyl-CoA => Acetoacetyl-CoA. 2 Acetyl-CoA <=> CoA + Acetoacetyl-CoA (R00238, EC 2.3.1.9). Catalysed by acetyl-CoA C-acetyltransferase: Acat1 (100741150), Acat2 (100747910).
  Pyruvate => Oxaloacetate. ATP + Pyruvate + HCO3- <=> ADP + Orthophosphate + Oxaloacetate (R00344, EC 6.4.1.1). Catalysed by pyruvate carboxylase: PCB (100749336).
  Acetyl-CoA => Malonyl-CoA. ATP + Acetyl-CoA + HCO3- <=> ADP + Orthophosphate + Malonyl-CoA (R00742, EC 6.4.1.2). Catalysed by acetyl-CoA carboxylase / biotin carboxylase 1: ACC (100743401).
  Phosphoenolpyruvate => Pyruvate. Nucleoside triphosphate + Pyruvate <=> NDP + Phosphoenolpyruvate (R02320, EC 2.7.1.40). Catalysed by pyruvate kinase: 100743581, 100743773.
  Oxaloacetate <=> Phosphoenolpyruvate. GTP + Oxaloacetate <=> GDP + Phosphoenolpyruvate + CO2 (R00431, EC 4.1.1.32). Catalysed by phosphoenolpyruvate carboxykinase (GTP): 105680266.
  Oxaloacetate <=> Phosphoenolpyruvate. ITP + Oxaloacetate <=> IDP + Phosphoenolpyruvate + CO2 (R00726, EC 4.1.1.32). Catalysed by phosphoenolpyruvate carboxykinase (GTP): 105680266.
  (S)-Malate <=> Fumarate. (S)-Malate <=> Fumarate + H2O (R01082, EC 4.2.1.2). Catalysed by fumarate hydratase, class II: 100742856.
  (S)-Lactate <=> Pyruvate. (S)-Lactate + NAD+ <=> Pyruvate + NADH + H+ (R00703, EC 1.1.1.27). Catalysed by L-lactate dehydrogenase: 100744286, 100747280, 100747399, 100747594.
  Ethanol <=> Acetaldehyde. Ethanol + NADP+ <=> Acetaldehyde + NADPH + H+ (R00746, EC 1.1.1.2). Catalysed by alcohol dehydrogenase (NADP+): 100740670, 100748093.
  Acetaldehyde <=> Acetate. Acetaldehyde + NAD+ + H2O <=> Acetate + NADH + H+ (R00710, EC 1.2.1.3). Catalysed by aldehyde dehydrogenase (NAD+): Aldh (100741713), 100743044; aldehyde dehydrogenase family 7 member A1: Aldh7A1 (100747121).
  Ethanol <=> Acetaldehyde. Ethanol + NAD+ <=> Acetaldehyde + NADH + H+ (R00754, EC 1.1.1.1). Catalysed by S-(hydroxymethyl)glutathione dehydrogenase / alcohol dehydrogenase: Fdh (100744734).
  (R)-S-Lactoylglutathione => (R)-Lactate. (R)-S-Lactoylglutathione + H2O <=> Glutathione + (R)-Lactate (R01736, EC 3.1.2.6). Catalysed by hydroxyacylglutathione hydrolase: 100748482.
  (R)-Lactaldehyde <=> Methylglyoxal. (R)-Lactaldehyde + NAD+ <=> Methylglyoxal + NADH + H+ (R02527, EC 1.1.1.79). Catalysed by glyoxylate/hydroxypyruvate reductase: 100742293, 100742459.
  (R)-S-Lactoylglutathione <=> Methylglyoxal. (R)-S-Lactoylglutathione <=> Glutathione + Methylglyoxal (R02530, EC 4.4.1.5). Catalysed by lactoylglutathione lyase: 105682132.

## Compounds on the reference map, across all species
Pyruvate; Acetyl-CoA; Acetate; Oxaloacetate; Succinate; Formate; Thiamin diphosphate; Phosphoenolpyruvate; Malonyl-CoA; Acetaldehyde; Fumarate; (S)-Malate; (S)-Lactate; Acetyl phosphate; (R)-Lactate; Acetoacetyl-CoA; (S)-Lactaldehyde; Ethanol; Methylglyoxal; (R)-Lactaldehyde; (R)-2-Hydroxybutane-1,2,4-tricarboxylate; (R)-2-Ethylmalate; alpha-Isopropylmalate; Acetylenedicarboxylate; (R)-S-Lactoylglutathione; 2-Hydroxyethylenedicarboxylate; 2-(alpha-Hydroxyethyl)thiamine diphosphate; Acetyl adenylate; 2-Propylmalate; Enzyme N6-(lipoyl)lysine; Enzyme N6-(dihydrolipoyl)lysine; [Dihydrolipoyllysine-residue acetyltransferase] S-acetyldihydrolipoyllysine

This pathway is Pyruvate metabolism - Bombus impatiens (common eastern bumble bee).
KEGG pathway bim00620
Class: Metabolism > Carbohydrate metabolism

## Modules complete in this genome
  Pyruvate oxidation, pyruvate => acetyl-CoA (M00307)

## Related pathways
  Glycolysis / Gluconeogenesis; Citrate cycle (TCA cycle); Fatty acid biosynthesis; Alanine, aspartate and glutamate metabolism; Glycine, serine and threonine metabolism; Valine, leucine and isoleucine biosynthesis; Glyoxylate and dicarboxylate metabolism; Propanoate metabolism; Butanoate metabolism; Nicotinate and nicotinamide metabolism
